Pathway: Biosynthesis of unsaturated fatty acids - Thiothrix unzii
KEGG pathway tun01040
Organism: Thiothrix unzii (Prokaryotes > Bacteria > other Gammaproteobacteria > Thiothrix)
The steps and any description are KEGG's general ones. This genome's genes are matched to them by orthology.
Only part of this genome's gene assignments is listed here.
Class: Metabolism > Lipid metabolism

## Reactions
- Palmitoyl-CoA => Hexadecanoic acid. Palmitoyl-CoA + H2O <=> CoA + Hexadecanoic acid (R01274, EC 3.1.2.2, 3.1.2.-). Catalysed by acyl-CoA thioesterase I: J9260_03580.
